Organism: Frateuria terrea. Proteins placed by automatic annotation (unreviewed entries).

Other members. Genes: SAMN04487997_1662 (A0A1H6TM27), SAMN04487997_1663 (A0A1H6TW10)

Pathway: poly-(R)-3-hydroxybutanoate biosynthesis (biopolymer metabolism) in Frateuria terrea.
